photosynthesis light reactions in Undaria pinnatifida
Subsystem of 16bestgem Undaria pinnatifida, a genome-scale metabolic model of Undaria pinnatifida. It holds 3 reactions and 8 genes.

1. ferredoxin-NADP+ reductase (1.18.1.2-RXN)
   NADP+ + H+ + 2 a reduced ferredoxin [iron-sulfur] cluster ⇌ 2 an oxidized ferredoxin [iron-sulfur] cluster + NADPH  (extracellular)
   Genes: (UNPIN0021CG0570) or (UNPIN0643CG0100) or (UNPIN0055CG0070 and UNPIN0643CG0100) or (UNPIN0213CG0280) or (UNPIN0055CG0070)

2. Q-cycle (PLASTOQUINOL--PLASTOCYANIN-REDUCTASE-RXN)
   a plastoquinol [cytosol] + 2 an oxidized plastocyanin [cytosol] + 2 H+ [extracellular] → a plastoquinone [cytosol] + 2 a reduced plastocyanin [cytosol] + 4 H+ [cytosol]
   Genes: UNPIN0139CG0120

3. H2O:plastoquinone reductase (light-dependent) (PSII-RXN)
   hν [cytosol] + 2 a plastoquinone [cytosol] + 4 H+ [extracellular] + 2 H2O [cytosol] → dioxygen [cytosol] + 2 a plastoquinol [cytosol] + 4 H+ [cytosol]
   Genes: (UNPIN1272CG0010) or (UNPIN0288CG0070) or (UNPIN1824CG0030)